# Amino acid metabolism > biosynthesis > pyruvate family > pyruvate-derived amino acids > leucine > 2-isopropylmalate synthase

Organism: Schrenkiella parvula
Source: MapMan bin assignment (PLAZA 5.0)

Genes assigned to this bin (2):
- Sp5g29260
- Sp1g16450

Identifier: 4.1.3.2.5.1
Parent bin: Amino acid metabolism > biosynthesis > pyruvate family > pyruvate-derived amino acids > leucine
